Ornithine biosynthesis

Organism: Brachypodium distachyon
Source: Plant Reactome R-BDI-1119539; GO: L-ornithine biosynthetic process (GO:0006592)

Inferred computationally, by protein orthology, from the curated rice pathway; names of forms and residue numbers follow that pathway's proteins.

Parent pathway: Amino acid biosynthesis

Steps in order:

Step 1. Conversion of NAcGlu to N-acetylglutamyl phosphate
Reaction: NAcGlu + ATP -> N-acetylglutamyl-phosphate + ADP
Compartment: plastid stroma
Enzyme or catalyst: Acetylglutamate kinase, acetylglutamate kinase activity (EC 2.7.2.8)
Where:
  NAcGlu = N-acetyl-L-glutamic acid
  N-acetylglutamyl-phosphate = N-acetyl-L-gamma-glutamyl phosphate
  Acetylglutamate kinase = any of LOC100822857, LOC100834272
Leads to: step 2

Step 2. Conversion of N-acetylglutamyl phosphate to N-acetyl-L-glutamate-5-semialdehyde
Reaction: N-acetylglutamyl-phosphate + NADPH -> N-acetyl-L-glutamate 5-semialdehyde + NADP+ + Pi
Compartment: plastid stroma
Enzyme or catalyst: LOC100827960, N-acetyl-gamma-glutamyl-phosphate reductase (NADP+) activity (EC 1.2.1.38)
Where:
  N-acetyl-L-glutamate 5-semialdehyde = 2-acetamido-5-oxopentanoic acid
Leads to: step 3

Step 3. Conversion of L-Glu to N-acetyl-L-ornithine
Reaction: L-Glu + N-acetyl-L-glutamate 5-semialdehyde -> N-acetyl-L-ornithine + 2OG
Compartment: plastid stroma
Enzyme or catalyst: LOC100838290, aspartate-semialdehyde dehydrogenase (NADP+) activity (EC 1.2.1.11)
Where:
  L-Glu = L-glutamate(1-)
  N-acetyl-L-ornithine = N(2)-acetyl-L-ornithine
  2OG = 2-oxoglutarate(2-)
Leads to: step 4
Leads on, in another pathway, to: Synthesis of L-Ornithine catalyzed by acetyltransferase (in Arginine biosynthesis)

Step 4. Synthesis of L-Ornithine catalyzed by deacetylase
Reaction: N-acetyl-L-ornithine + H2O -> L-Orn + CH3COO-
Compartment: plastid stroma
Enzyme or catalyst: LOC100831737, acetylornithine deacetylase activity (EC 3.5.1.16)
Where:
  L-Orn = L-ornithinium(1+)
  CH3COO- = acetic acid
Leads on, in another pathway, to: ornithine carbamoyltransferase (in Proline biosynthesis V (from arginine)); Conversion of L-Ornithine to L-citrulline (in Arginine biosynthesis); ornithine carbamoyltransferase (L-ornithine to L-citrulline) (in Citrulline biosynthesis)

Participating genes (5): LOC100822857, LOC100827960, LOC100831737, LOC100834272, LOC100838290